D-ribose degradation in Micromonospora endolithica

Class: Carbohydrate metabolism. Proteins placed by automatic annotation (unreviewed entries).

Sub-pathway: D-ribose 5-phosphate from beta-D-ribopyranose
Step 2 of 2: ribokinase (EC 2.7.1.15). Genes: rbsK (D7223_08145, A0A3A9ZMM7)
  D-ribose + ATP = D-ribose 5-phosphate + ADP + H(+) [RHEA:13697]
